L-valine biosynthesis in Trema andersonii

Class: Amino-acid biosynthesis. Proteins placed by automatic annotation (unreviewed entries).

Sub-pathway: L-valine from pyruvate
Step 1 of 4: acetolactate synthase (EC 2.2.1.6). Genes: PanWU01x14_029120 (A0A2P5DVG8)
  2 pyruvate + H(+) = (2S)-2-acetolactate + CO2 [RHEA:25249]
Step 2 of 4: ketol-acid reductoisomerase (NADP(+)) (EC 1.1.1.86); ketol-acid reductoisomerase [NAD(P)(+)] (EC 1.1.1.383). Genes: PanWU01x14_359730 (A0A2P5A7X8)
  (2R)-2,3-dihydroxy-3-methylbutanoate + NADP(+) = (2S)-2-acetolactate + NADPH + H(+) [RHEA:22068]
  (2R,3R)-2,3-dihydroxy-3-methylpentanoate + NADP(+) = (S)-2-ethyl-2-hydroxy-3-oxobutanoate + NADPH + H(+) [RHEA:13493]
Step 3 of 4: dihydroxy-acid dehydratase (EC 4.2.1.9). Genes: PanWU01x14_129350 (A0A2P5CRV0)
  (2R)-2,3-dihydroxy-3-methylbutanoate = 3-methyl-2-oxobutanoate + H2O [RHEA:24809]
  (2R,3R)-2,3-dihydroxy-3-methylpentanoate = (S)-3-methyl-2-oxopentanoate + H2O [RHEA:27694]

Not placed at a step:
Other members. Genes: PanWU01x14_352710 (A0A2P5AA81), PanWU01x14_189040 (A0A2P5C2W2)
